Organism: Microbacterium endophyticum. Proteins placed by automatic annotation (unreviewed entries).

Sub-pathway: AMP from ADP
Step 1 of 1: adenylate kinase (EC 2.7.4.3). Genes: adk (FHX49_001016, A0A7W4V273)
  AMP + ATP = 2 ADP [RHEA:12973]

Sub-pathway: AMP from adenine
Step 1 of 1: adenine phosphoribosyltransferase (EC 2.4.2.7). Genes: apt (FHX49_002712, A0A7W4V5C7)
  AMP + diphosphate = 5-phospho-alpha-D-ribose 1-diphosphate + adenine [RHEA:16609]

Pathway: AMP biosynthesis via salvage pathway (purine metabolism) in Microbacterium endophyticum.
